A KEGG organism pathway
Organism: Flavobacteriaceae bacterium AU392 (Prokaryotes > Bacteria > Bacteroidota > unclassified Flavobacteriaceae)
The steps and any description are KEGG's general ones. This genome's genes are matched to them by orthology.

[Reaction sequence 1 (genes listed for only part of it)]
(1) L-Aspartate => 4-Phospho-L-aspartate. ATP + L-Aspartate <=> ADP + 4-Phospho-L-aspartate (R00480, EC 2.7.2.4). Catalysed by aspartate kinase: D1817_00690, D1817_14515; bifunctional aspartokinase / homoserine dehydrogenase 1: D1817_03790, D1817_14725.
(2) 4-Phospho-L-aspartate => L-Aspartate 4-semialdehyde. L-Aspartate 4-semialdehyde + Orthophosphate + NADP+ <=> 4-Phospho-L-aspartate + NADPH + H+ (R02291, EC 1.2.1.11). Catalysed by aspartate-semialdehyde dehydrogenase: D1817_02045.
(3) L-Aspartate 4-semialdehyde <=> L-Homoserine. L-Homoserine + NAD+ <=> L-Aspartate 4-semialdehyde + NADH + H+ (R01773, EC 1.1.1.3). Catalysed by bifunctional aspartokinase / homoserine dehydrogenase 1: D1817_03790, D1817_14725. Alternatively: L-Homoserine + NADP+ <=> L-Aspartate 4-semialdehyde + NADPH + H+ (R01775, EC 1.1.1.3). Catalysed by bifunctional aspartokinase / homoserine dehydrogenase 1: D1817_03790, D1817_14725.
(4) L-Homoserine <=> O-Succinyl-L-homoserine. Reaction R01777. No gene is listed for this step.
(5) O-Succinyl-L-homoserine => L-Cystathionine. Reaction R03260. No gene is listed for this step.
(6) From the product of step 3: L-Homoserine => O-Phospho-L-homoserine. ATP + L-Homoserine <=> ADP + O-Phospho-L-homoserine (R01771, EC 2.7.1.39). Catalysed by homoserine kinase: D1817_14720.
(7) O-Phospho-L-homoserine => L-Cystathionine. Reaction R13363. No gene is listed for this step.
(8) L-Cystathionine => L-Homocysteine. L-Cystathionine + H2O <=> L-Homocysteine + Ammonia + Pyruvate (R01286, EC 4.4.1.13). Catalysed by cysteine-S-conjugate beta-lyase: D1817_02405.
(9) L-Homocysteine => L-Methionine. 5-Methyltetrahydrofolate + L-Homocysteine <=> Tetrahydrofolate + L-Methionine (R00946, EC 2.1.1.13). Catalysed by 5-methyltetrahydrofolate--homocysteine methyltransferase: D1817_03860, metH (D1817_03865).

[Reaction sequence 2 (genes listed for only part of it)]
(1) L-Methionine => S-Adenosyl-L-methionine. Orthophosphate + Diphosphate + S-Adenosyl-L-methionine <=> ATP + L-Methionine + H2O (R00177, EC 2.5.1.6). Catalysed by S-adenosylmethionine synthetase: D1817_03780.
(2) S-Adenosyl-L-methionine => S-Adenosyl-L-homocysteine. Reaction R04858. No gene is listed for this step.
(3) S-Adenosyl-L-homocysteine => L-Homocysteine. S-Adenosyl-L-homocysteine + H2O <=> Adenosine + L-Homocysteine (R00192, EC 3.13.2.1). Catalysed by adenosylhomocysteinase: D1817_00500.
(4) L-Serine + L-Homocysteine => L-Cystathionine. L-Serine + L-Homocysteine <=> L-Cystathionine + H2O (R01290, EC 4.2.1.22). Catalysed by cystathionine beta-synthase: D1817_05790, D1817_08505.

[Further reactions]
  L-Cystathionine <=> L-Cysteine. L-Cystathionine + H2O <=> L-Cysteine + Ammonia + 2-Oxobutanoate (R01001, EC 4.4.1.1). Catalysed by cystathionine gamma-lyase / homocysteine desulfhydrase: D1817_07655.
  L-Serine <=> O-Acetyl-L-serine. L-Serine + Acetyl-CoA <=> O-Acetyl-L-serine + CoA (R00586, EC 2.3.1.30). Catalysed by serine O-acetyltransferase: D1817_03850.
  L-Methionine => Methanethiol. L-Methionine + H2O <=> Methanethiol + Ammonia + 2-Oxobutanoate (R00654, EC 4.4.1.11). Catalysed by methionine-gamma-lyase: D1817_07950.
  2-Oxobutanoate <=> (S)-2-Aminobutanoate. (S)-2-Aminobutanoate + 2-Oxoglutarate <=> 2-Oxobutanoate + L-Glutamate (R10991, EC 2.6.1.42). Catalysed by branched-chain amino acid aminotransferase: D1817_04545, D1817_05565, D1817_07505, D1817_13560.
  O-Succinyl-L-homoserine => L-Homocysteine. O-Succinyl-L-homoserine + Hydrogen sulfide <=> L-Homocysteine + Succinate (R01288, EC 2.5.1.-). Catalysed by O-succinylhomoserine sulfhydrylase: D1817_03795.
  L-Cysteine <=> Pyruvate. L-Cysteine + H2O <=> Hydrogen sulfide + Pyruvate + Ammonia (R00782, EC 4.4.1.1, 4.4.1.13). Catalysed by cysteine-S-conjugate beta-lyase: D1817_02405; cystathionine gamma-lyase / homocysteine desulfhydrase: D1817_07655.
  3-Sulfino-L-alanine => 3-Sulfinylpyruvate. 3-Sulfino-L-alanine + 2-Oxoglutarate <=> 3-Sulfinylpyruvate + L-Glutamate (R02619, EC 2.6.1.1). Catalysed by aspartate aminotransferase: D1817_03875, D1817_12475, D1817_13605.
  Mercaptopyruvate => Pyruvate. Mercaptopyruvate + Thioredoxin <=> Hydrogen sulfide + Pyruvate + Thioredoxin disulfide (R03105, EC 2.8.1.2). Catalysed by thiosulfate/3-mercaptopyruvate sulfurtransferase: D1817_09585.
  L-Cysteine <=> Mercaptopyruvate. L-Cysteine + 2-Oxoglutarate <=> Mercaptopyruvate + Glutamate (R00896, EC 2.6.1.1). Catalysed by aspartate aminotransferase: D1817_03875, D1817_12475, D1817_13605.
  L-Cysteate <=> 3-Sulfopyruvate. L-Cysteate + 2-Oxoglutarate <=> 3-Sulfopyruvate + L-Glutamate (R02433, EC 2.6.1.1). Catalysed by aspartate aminotransferase: D1817_03875, D1817_12475, D1817_13605.
  L-Cysteine <=> D-Cysteine (R00903, EC 5.1.1.10). Catalysed by amino-acid racemase: D1817_06160, D1817_12330.
  L-Cystine => Thiocysteine. L-Cystine + H2O <=> Pyruvate + Ammonia + Thiocysteine (R02408, EC 4.4.1.1, 4.4.1.13). Catalysed by cysteine-S-conjugate beta-lyase: D1817_02405; cystathionine gamma-lyase / homocysteine desulfhydrase: D1817_07655.
  L-Serine => Dehydroalanine. L-Serine <=> Dehydroalanine + H2O (R00590, EC 4.3.1.17). Catalysed by L-serine dehydratase: D1817_08160.
  O-Phospho-L-serine <=> 3-Phosphonooxypyruvate. O-Phospho-L-serine + 2-Oxoglutarate <=> 3-Phosphonooxypyruvate + L-Glutamate (R04173, EC 2.6.1.52). Catalysed by phosphoserine aminotransferase: D1817_08715.
  3-Phosphonooxypyruvate <=> 3-Phospho-D-glycerate. 3-Phospho-D-glycerate + NAD+ <=> 3-Phosphonooxypyruvate + NADH + H+ (R01513, EC 1.1.1.95). Catalysed by D-3-phosphoglycerate dehydrogenase / 2-oxoglutarate reductase: D1817_08710, D1817_14580.
  O-Acetyl-L-serine => S-Sulfo-L-cysteine. O-Acetyl-L-serine + Thiosulfate <=> S-Sulfo-L-cysteine + Acetate (R03132, EC 2.5.1.144). Catalysed by S-sulfo-L-cysteine synthase (O-acetyl-L-serine-dependent): cysM (D1817_03855).
  L-Methionine S-oxide => L-Methionine. L-Methionine + Thioredoxin disulfide + H2O <=> L-Methionine S-oxide + Thioredoxin (R02025, EC 1.8.4.14). Catalysed by L-methionine (R)-S-oxide reductase: D1817_04025.
  (2R)-3-Sulfolactate <=> 3-Sulfopyruvate. (2R)-3-Sulfolactate + NAD+ <=> 3-Sulfopyruvate + NADH + H+ (R07136, EC 1.1.1.37). Catalysed by malate dehydrogenase: mdh (D1817_05120).

This pathway is Cysteine and methionine metabolism - Flavobacteriaceae bacterium AU392.
KEGG pathway fbq00270
Class: Metabolism > Amino acid metabolism
